Organism: Homo sapiens
Modification: phosphorylation
Evidence: text mining, prediction, high-throughput screens or automatic expansion of pathway diagrams; not curated as such by hand; the effect may be indirect

Proteins and sites reported downstream:
ABLIM1: Ser452 [KEA; PMID 17570479]
ACLY: Ser455 [REACH; PMID 29991493]
ADRB2: Ser401 [KEA; PMID 17570479]
AICDA: Ser38 [REACH, Sparser; PMID 24097111, 25411432]
ANAPC5: Ser217 [KEA; PMID 17570479]
[this protein]: Ser824 [REACH; PMID 27602502, 32029507]
ATR: Ser20 [REACH; PMID 29963241]
BID: Ser64 [NCI-PID, REACH; PMID 16122425, 16122426, 25077544]; Ser78 [NCI-PID, REACH; PMID 16122425, 16122426, 21113148, 25077544]
BORA: Thr501 [REACH, RLIMS-P, Sparser; PMID 23592782, 24667170]
BRCA1: Ser988 [REACH; PMID 16822724, 26383678]; Thr1394 [REACH, Sparser; PMID 34301763]
CACNB2: Ser514 [KEA; PMID 17570479]
CANX: Ser564 [KEA; PMID 17570479]
CCND1: Thr286 [Sparser; PMID 18606783]
CDC25A: Ser76 [REACH; PMID 22040655]; Ser124 [REACH; PMID 11298456]; Ser279 [KEA; PMID 17570479]
CDC25C: Ser216 [REACH; PMID 25450480, 28986085]
CDK1: Tyr15 [REACH; PMID 18247328, 24505404]
CDK2: Tyr15 [REACH; PMID 20469912]
CFTR: Ser813 [KEA; PMID 17570479]
CGGBP1: Ser164 [REACH, Sparser; PMID 24196442]
CHEK2: Ser15 [REACH, RLIMS-P, Sparser; PMID 16997395, 23705030, 27602502]; Ser140 [REACH, Sparser]; Thr383 [REACH, Sparser; PMID 24349411, 26882840]; Thr387 [REACH, Sparser; PMID 24349411, 26882840]; Ser516 [REACH, Sparser; PMID 20022510, 24349411, 25450480]
COPS3: Ser410 [Sparser; PMID 26437438]
CSH2: Ser158 [RLIMS-P; PMID 29203878]
CTNNB1: Thr112 [KEA; PMID 17570479]
DAXX: Ser712 [REACH; PMID 23405218]
DCX: Ser322 [KEA; PMID 17570479]
E2F1: Thr68 [REACH; PMID 32541902]; Ser364 [REACH; PMID 20860841, 23219173, 27679857]
EIF4EBP1: Ser12 [BEL-Large-Corpus; PMID 10713094]
ELF4: Thr70 [REACH; PMID 27932483]; Ser369 [REACH; PMID 27932483]; Ser472 [REACH; PMID 27932483]
EPN2: Ser173 [KEA; PMID 17570479]
ERBIN: Ser1271 [KEA; PMID 17570479]
EXO1: Ser714 [REACH, RLIMS-P, Sparser; PMID 20019063, 23675572, 24705021, 25956864, 26240375]
F5: Ser692 [KEA; PMID 17570479]
FANCD2: Ser1418 [NCI-PID; PMID 12086603, 12612651]
FBXO5: Ser278 [Sparser; PMID 26416465]
GABRB2: Ser434 [KEA; PMID 17570479]
H2AX: Ser17 [REACH, Sparser; PMID 15279774, 22559321]; Ser131 [REACH, Sparser; PMID 17690115, 20165693]; Tyr143 [REACH; PMID 31362659]
HMGA1: Ser98 [KEA; PMID 17570479]; Ser99 [REACH, Sparser; PMID 20123066, 33409278]
HSP90AA2P: Thr5 [RLIMS-P; PMID 27738310]; Thr7 [RLIMS-P; PMID 27738310]
IKBKB: Ser682 [KEA; PMID 17570479]
ING2: Ser148 [REACH, Sparser; PMID 18070599]
ITGB2: Ser745 [KEA; PMID 17570479]
JUN: Ser249 [KEA; PMID 17570479]
KAT7: Ser50 [REACH, Sparser; PMID 28719581, 30150556]; Ser53 [REACH, Sparser; PMID 28719581, 30150556]
KLF1: Thr23 [KEA; PMID 17570479]
LASP1: Ser146 [KEA; PMID 17570479]
LAT: Ser224 [KEA; PMID 17570479]
LIPE: Ser660 [KEA; PMID 17570479]
LMNA: Ser407 [KEA; PMID 17570479]
MAGED2: Ser265 [KEA; PMID 17570479]
MATR3: Thr239 [REACH; PMID 35083279]
MAZ: Ser469 [KEA; PMID 17570479]
MCM2: Ser108 [Sparser; PMID 25249630]
MDM2: Ser17 [Sparser; PMID 33924934]; Tyr394 [REACH, Sparser; PMID 19929178, 23002429]
MTOR: Ser2448 [REACH; PMID 27903966]; Ser2481 [REACH; PMID 27903966]
NASP: Ser421 [KEA; PMID 17570479]
NCOA1: Ser103 [REACH; PMID 21550420]; Ser565 [REACH; PMID 21550420]; Ser566 [REACH; PMID 21550420]; Ser569 [REACH; PMID 21550420]; Ser582 [REACH; PMID 21550420]
NFE2L2: Ser40 [KEA; PMID 17570479]
NFKB2: Ser869 [KEA; PMID 17570479]
NHEJ1: Ser245 [REACH; PMID 18992362, 21037856]
NOS3: Ser1179 [REACH, Sparser; PMID 25498542]
NR3C1: Ser508 [KEA; PMID 17570479]
PALB2: Ser59 [REACH; PMID 28089683]; Ser157 [REACH; PMID 28089683]; Ser376 [REACH; PMID 28089683]
PAPOLB: Ser552 [KEA; PMID 17570479]
PLEC: Thr4402 [KEA; PMID 17570479]
POLE: Ser1940 [Sparser; PMID 27235625]
POP1: Ser367 [KEA; PMID 17570479]
PPL: Ser1331 [KEA; PMID 17570479]
PPP6R3: Ser537 [KEA; PMID 17570479]
PRKD1: Ser249 [KEA; PMID 17570479]
PRKDC: Ser2053 [REACH; PMID 31101667]; Ser2056 [REACH, RLIMS-P; PMID 22355272, 24492479, 25714019, 26553138, 26578593, 31101667]
PSEN2: Ser330 [KEA; PMID 17570479]
PTEN: Ser380 [KEA; PMID 17570479]
RAD51: Tyr315 [REACH; PMID 15279774]
RAG2: Ser365 [REACH; PMID 29069605]
RBBP8: Ser327 [REACH; PMID 23200932]; Thr859 [REACH, Sparser; PMID 23468639, 31097467]
RELA: Ser276 [REACH; PMID 25520509]; Ser547 [REACH, RLIMS-P, Sparser; PMID 22715377, 24957606, 25681669]
RIF1: Ser1308 [Sparser; PMID 25329891]
RIMS1: Ser346 [KEA; PMID 17570479]
RNF20: Ser553 [REACH, Sparser; PMID 26184323, 33199825]
RNF40: Ser172 [REACH, Sparser; PMID 33199825]
RPA2: Ser4 [REACH, RLIMS-P; PMID 21918226, 22977173]; Ser8 [REACH; PMID 21918226]; Ser12 [REACH; PMID 22977173]; Ser33 [REACH; PMID 20860841, 22977173, 31225502]
RPS6: Ser247 [KEA; PMID 17570479]
RYR2: Ser2808 [KEA; PMID 17570479]
SFSWAP: Ser866 [KEA; PMID 17570479]
SIRT6: Ser112 [Sparser; PMID 29717979]
SLC4A1: Ser29 [KEA; PMID 17570479]
SMC3: Ser1065 [KEA; PMID 17570479]; Ser1067 [KEA; PMID 17570479]
SNAPIN: Ser50 [KEA; PMID 17570479]
SP1: Thr453 [REACH; PMID 28427500]; Thr739 [REACH; PMID 28427500]
SPTBN1: Ser2115 [KEA; PMID 17570479]; Ser2128 [KEA; PMID 17570479]
SRF: Ser435 [KEA; PMID 17570479]; Ser446 [KEA; PMID 17570479]
SRRM2: Ser387 [KEA; PMID 17570479]
STAT3: Ser727 [REACH, Sparser; PMID 24743777]
STXBP1: Ser142 [KEA; PMID 17570479]
SYN1: Ser605 [KEA; PMID 17570479]
THRAP3: Ser211 [KEA; PMID 17570479]
TOPORS: Thr515 [Sparser; PMID 35061896]
TP53: Ser6 [Sparser; PMID 15279774]; Thr18 [REACH; PMID 15279786, 19649319]; Ser392 [REACH, RLIMS-P, Sparser; PMID 23533526]
TP63: Ser43 [REACH; PMID 24366874]
TRIM28: Ser473 [REACH, Sparser; PMID 23346550, 24754998, 30323812, 33322746]
TRIM29: Ser550 [REACH, Sparser; PMID 24469230]
UCK1: Ser63 [REACH; PMID 31938050]; Ser145 [REACH, Sparser; PMID 31938050]
UIMC1: Ser140 [Sparser; PMID 21037856]; Ser402 [Sparser; PMID 21037856]; Ser419 [Sparser; PMID 21037856]
ULK1: Ser758 [REACH; PMID 27903966]
USP13: Thr196 [REACH, Sparser; PMID 28569838, 29396516, 34177595]
USP37: Ser114 [REACH; PMID 34606619]
VCP: Ser457 [Sparser; PMID 28451587]; Ser459 [Sparser; PMID 28451587]
VIM: Ser56 [REACH; PMID 27603133]; Ser83 [REACH; PMID 27603133]
VPS72: Thr168 [KEA; PMID 17570479]
WDHD1: Ser1041 [KEA; PMID 17570479]
WRN: Ser1058 [Sparser; PMID 30400178]
ZDHHC13: Ser8 [Sparser; PMID 32817054]
ZNF506: Thr140 [REACH, Sparser; PMID 30013081]

Upstream protein: ATM
Protein name: Serine-protein kinase ATM